Trehalose biosynthesis in Nonomuraea montanisoli

Class: Glycan biosynthesis. Proteins placed by automatic annotation (unreviewed entries).

Member: trehalose-phosphatase (EC 3.1.3.12). Genes: otsB (HTZ77_44420, A0A7Y6IK90)
  alpha,alpha-trehalose 6-phosphate + H2O = alpha,alpha-trehalose + phosphate [RHEA:23420]
Other members. Genes: treZ (HTZ77_35425, A0A7Y6M6Q0)
